Shoot gravitropism: development, growth, and architecture of shoot in response to gravity

Organism: Glycine soja
Source: Plant Reactome R-GSO-9924422; GO: gravitropism (GO:0009630)

Inferred computationally, by protein orthology, from the curated rice pathway; names of forms and residue numbers follow that pathway's proteins.

Parent pathway: Gravitropism under normal or artificial gravity environments
Contains the pathways:
- Gravity sensing and statolith sedimentation
- Strigolactone signaling
- Strigolactone-mediated axillary bud dormancy and suppression of tillering
- Shoot (tiller) formation and regulation of tiller angle

Members (sub-pathways included) (81): LOC114366941, LOC114369208, LOC114369303, LOC114369705, LOC114370265, LOC114370793, LOC114372096, LOC114372585, LOC114374925, LOC114375229, LOC114375312, LOC114375549, LOC114376172, LOC114376476, LOC114377241, LOC114377360, LOC114377476, LOC114377675, LOC114379307, LOC114379308, LOC114380033, LOC114380480, LOC114380881, LOC114381317, LOC114382374, LOC114383536, LOC114383545, LOC114384723, LOC114385320, LOC114386955, LOC114388165, LOC114389669, LOC114392487, LOC114392910, LOC114393281, LOC114393902, LOC114394087, LOC114394110, LOC114394142, LOC114395075, LOC114395423, LOC114395526, LOC114396596, LOC114396674, LOC114398044, LOC114399129, LOC114399811, LOC114400284, LOC114400580, LOC114401293, LOC114402717, LOC114405382, LOC114405728, LOC114406716, LOC114406765, LOC114406882, LOC114406888, LOC114407563, LOC114408658, LOC114408829, LOC114408941, LOC114409123, LOC114409604, LOC114410195, LOC114411735, LOC114412921, LOC114413024, LOC114414671, LOC114414824, LOC114414958, LOC114415154, LOC114415659, LOC114416678, LOC114417101, LOC114418084, LOC114418806, LOC114420912, LOC114420946, LOC114422470, LOC114423529, LOC114425655